# Cytoskeleton organisation > actin and tubulin folding > post-CCT Tubulin folding pathway > TFC tubulin folding cofactors > cofactor (TFC-B)

Organism: Quercus lobata
Source: MapMan bin assignment (PLAZA 5.0)

Genes assigned to this bin (1):
- QL07p008776

Identifier: 20.3.3.1.2
Parent bin: Cytoskeleton organisation > actin and tubulin folding > post-CCT Tubulin folding pathway > TFC tubulin folding cofactors
